Cell wall organisation > pectin > rhamnogalacturonan II > biosynthesis > 2-keto-3-deoxymanno-octulosonic acid (KDO) biosynthesis > KDO-8-phosphate synthase
Lolium perenne, MapMan bin assignment (PLAZA 5.0)

Identifier: 21.3.3.1.2.2
Parent bin: Cell wall organisation > pectin > rhamnogalacturonan II > biosynthesis > 2-keto-3-deoxymanno-octulosonic acid (KDO) biosynthesis

Genes assigned to this bin (1):
- V3.Lp_chr3_0G23222
